One subsystem of 283686.18 (emmamglass/ProbioticsAndWomensHealth), a genome-scale metabolic model of Kosakonia radicincitans: 15 reactions and 29 genes.
The model file names no subsystems; reactions are grouped by the subsystem or pathway that their identifiers have in BiGG, VMH, KEGG or MetaCyc, so a group may be only a fragment of its pathway.
Identifiers like rub:GBA63_11955 are KEGG genes, often of other species, which seem to stand in for this genome's matching genes.

reaction | equation | compartment | EC | gene rule | PMID
Acetolactate Synthase | 2 Pyruvate + H+ -> ALCTT + CO2 | cytosol | 2.2.1.6 | rub:GBA63_11955 or krd:A3780_20895 or kor:AWR26_24315 or krd:A3780_24550 or kor:AWR26_00125 or krd:A3780_25455 or enf:AKI40_4203 or krd:A3780_02655 | -
2,3-Dihydroxy-3-Methylbutanoate:Nadp+ Oxidoreductase (Isomerizing) | NADPH + H+ + ALCTT <-> NADP + 2,3-Dihydroxy-isovalerate | cytosol | 1.1.1.86 | krd:A3780_25485 | -
2,3-Dihydroxy-3-methylbutanoate hydro-lyase | 2,3-Dihydroxy-isovalerate -> H2O + 3-Methyl-2-oxobutanoate | cytosol | 4.2.1.9 | kor:AWR26_24305 | -
3-CH3-2-OXOBUTANOATE-OH-CH3-XFER-RXN | H2O + 3-Methyl-2-oxobutanoate + 5-10-Methylenetetrahydrofolate <-> Tetrahydrofolate + 2-Dehydropantoate | cytosol | 2.1.2.11 | krd:A3780_02930 | -
(R)-Pantoate:NADP+ 2-oxidoreductase | Pantoate + NADP <-> 2-Dehydropantoate + NADPH + H+ | cytosol | 1.1.1.169 | krd:A3780_03865 or krd:A3780_19760 or sdz:Asd1617_00381 or krd:A3780_04505 | -
ATP:pantothenate 4'-phosphotransferase | Pantetheine + ATP <-> Phosphopantetheine + ADP + H+ | cytosol | 2.7.1.33, 2.7.1.34 | krd:A3780_25870 | -
Pantetheine-Phosphate Adenylyltransferase | Phosphopantetheine + ATP -> PPi + Dephospho-CoA | cytosol | 2.7.7.3 | krd:A3780_24190 | -
Dephospho-Coa Kinase | Dephospho-CoA + ATP -> ADP + CoA + H+ | cytosol | 2.7.1.24 | asu:Asuc_0609 or krd:A3780_02775 | -
Dephospho-CoA nucleotidohydrolase | H2O + Dephospho-CoA <-> AMP + 2 H+ + Phosphopantetheine | cytosol | 3.6.1.9 | krd:A3780_03400 | -
[Acyl-carrier-protein] 4'-pantetheine-phosphohydrolase | H2O + ACP <-> apo-ACP + 2 H+ + Phosphopantetheine | cytosol | 3.1.4.14 | krd:A3780_04310 | -
CoA:apo-[acyl-carrier-protein] pantetheinephosphotransferase | apo-ACP + CoA <-> Adenosine 3-5-bisphosphate + ACP | cytosol | 2.7.8.-, 2.7.8.7 | fpp:FPB0191_00020 or krd:A3780_01660 or nci:NCTC10296_00707 or acti:UA75_21480 or ahg:AHOG_18560 or krd:A3780_23390 or krd:A3780_17335 | -
ATP:pantothenate 4'-phosphotransferase | ATP + PAN <-> ADP + H+ + 4-phosphopantothenate | cytosol | 2.7.1.33 | krd:A3780_25870 | -
(R)-4'-Phosphopantothenate:L-Cysteine Ligase | 4-phosphopantothenate + CTP + L-Cysteine -> PPi + CMP + 2 H+ + (R)-4'-Phosphopantothenoyl-L-cysteine | cytosol | 6.3.2.5 | krd:A3780_24215 | -
N-[(R)-4'-Phosphopantothenoyl]-L-cysteine carboxy-lyase | (R)-4'-Phosphopantothenoyl-L-cysteine + H+ -> CO2 + Phosphopantetheine | cytosol | 4.1.1.36 | krd:A3780_24215 | -
ATP:pantothenate 4'-phosphotransferase | N-Pantothenoylcysteine + ATP <-> ADP + H+ + (R)-4'-Phosphopantothenoyl-L-cysteine | cytosol | 2.7.1.33 | krd:A3780_25870 | -

Subsystem: Pantothenate and CoA biosynthesis